Gut microbiome atlas model msp_0233: Thiamine metabolism
Organism: unclassified Lachnoclostridium (metagenomic species pangenome msp_0233)
10 reactions.
The model file names no subsystems; reactions are grouped by the subsystem or pathway that their identifiers have in BiGG, VMH, KEGG or MetaCyc, so a group may be only a fragment of its pathway.

1. ATP:4-amino-5-hydroxymethyl-2-methylpyrimidine 5-phosphotransferase, EC 2.7.1.49
   ATP + Toxopyrimidine → ADP + 4-Amino-5-phosphomethyl-2-methylpyrimidine  (cytosol)

2. ATP:4-amino-2-methyl-5-phosphomethylpyrimidine phosphotransferase, EC 2.7.4.7
   ATP + 4-Amino-5-phosphomethyl-2-methylpyrimidine ⇌ ADP + 4-Amino-2-methyl-5-diphosphomethylpyrimidine  (cytosol)

3. 2-Methyl-4-amino-5-hydroxymethylpyrimidine-diphosphate:4-methyl-5-, EC 2.5.1.3
   H+ + 4-Methyl-5--2-phosphoethyl-thiazole + 4-Amino-2-methyl-5-diphosphomethylpyrimidine ⇌ PPi + Thiamine phosphate  (cytosol)

4. thiamin phosphatase, extracellular, EC 3.1.3.-, 3.1.3.2
   H2O + Thiamine phosphate → Phosphate + H+ + Thiamin  (cytosol)

5. ATP:thiamin pyrophosphotransferase, EC 2.7.6.2
   ATP + Thiamin → AMP + TPP  (cytosol)

6. Thiamin diphosphate phosphohydrolase, EC 3.6.1.15
   H2O + TPP → Phosphate + H+ + Thiamine phosphate  (cytosol)

7. ATP:thiamin pyrophosphotransferase, EC 2.7.4.15, 2.7.6.2
   ATP + TPP ⇌ ADP + Thiamin triphosphate  (cytosol)

8. ATP:4-methyl-5-(2-hydroxyethyl)-thiazole 2-phosphotransferase, EC 2.7.1.50
   ATP + 4-Methyl-5--2-hydroxyethyl-thiazole → ADP + 4-Methyl-5--2-phosphoethyl-thiazole  (cytosol)

9. 1-Deoxy-D-xylulose-5-phosphate pyruvate-lyase (carboxylating), EC 2.2.1.7
   Pyruvate + H+ + Glyceraldehyde3-phosphate → CO2 + 1-deoxy-D-xylulose5-phosphate  (cytosol)

10. L-cysteine:[ThiI] sulfurtransferase, EC 2.8.1.7
   L-Cysteine + C15811 ⇌ L-Alanine + C15812  (cytosol)